PCDHB11
Organism: Pan troglodytes
Protein name: Protocadherin beta-11

Ligands in cell-cell communication lists:
PCDHB11 (Protocadherin beta-11): listed by ConnectomeDB2025; inferred from the human pair; PMID 27068704, 25171406